A KEGG organism pathway
Organism: Rickettsia endosymbiont of Cimex lectularius (Prokaryotes > Bacteria > Alphaproteobacteria > Rickettsia)
Derived from the reference map by orthology, which does not show that the pathway is active here.

Genes:
- nth (LF884_00455): (GenBank) endonuclease III [K10773; EC 3.2.2.-, 4.2.99.18]
- LF884_05255: DNA-3-methyladenine glycosylase [K03652; EC 3.2.2.21]
- mutM (LF884_03155): (GenBank) bifunctional DNA-formamidopyrimidine glycosylase/DNA-(apurinic or apyrimidinic site) lyase [K10563; EC 3.2.2.23, 4.2.99.18]
- LF884_03255: uracil-DNA glycosylase [K21929; EC 3.2.2.27]
- xth (LF884_04620): (GenBank) exodeoxyribonuclease III [K01142; EC 3.1.11.2]
- xth (LF884_05980): (GenBank) exodeoxyribonuclease III [K01142; EC 3.1.11.2]
- recJ (LF884_04385): (GenBank) single-stranded-DNA-specific exonuclease RecJ [K07462; EC 3.1.-.-]
- ligA (LF884_04695): (GenBank) NAD-dependent DNA ligase LigA [K01972; EC 6.5.1.2]

The pathway described above: Base excision repair - Rickettsia endosymbiont of Cimex lectularius
KEGG pathway rex03410
Class: Genetic Information Processing > Replication and repair
